Organism: Beta vulgaris subsp. vulgaris
Source: SugarbeetCyc enzyme list, placed on PMN pathways by enzyme name (computationally predicted pathway/genome database)

Reactions in order:
1. a jasmonate + L-leucine + ATP => a jasmonoyl-L-leucine + AMP + diphosphate (EC 6.3)
   enzyme: jasmonoyl-leucine synthetase, encoded by BV1_003490_QQMS
2. a jasmonate + L-valine + ATP => a jasmonoyl-L-valine + AMP + diphosphate (EC 6.3)
   enzyme: jasmonoyl-valine synthetase, encoded by BV1_003490_QQMS
3. a jasmonate + L-isoleucine + ATP => a jasmonoyl-L-isoleucine + AMP + diphosphate (EC 6.3)
   enzyme: jasmonyl-isoleucine synthetase, encoded by BV1_003490_QQMS
   follows step 1
4. a jasmonate + L-glutamine + ATP => a jasmonoyl-glutamine + AMP + diphosphate (EC 6.3)
   no enzyme is linked to this step in the database
   follows step 1, 2

Genes (1): BV1_003490_QQMS

The pathway described above is: jasmonoyl-amino acid conjugates biosynthesis II

Identifier: PWY-6233
Synonyms: jasmonate-amino acid conjugates biosynthesis; JA-amino acid conjugates biosynthesis; jasmonic acid-amino acid conjugates biosynthesis; jasmonoyl-amino acid biosynthesis; jasmonyl-amino acid conjugates biosynthesis
Pathway class: Jasmonate Biosynthesis
Linked pathways: a jasmonate -> jasmonic acid biosynthesis; (-)-jasmonate -> jasmonic acid biosynthesis
Evidence in the reference record: computational

Summary (from the reference record of this pathway):
Jasmonates an important class of compounds related to jasmonic acid, are found throughout the plant kingdom as well as in fungi [PMID 17513307]. These compounds may participate in a number of biological processes including resistance to herbivores and some pathogens, protection against ozone, senescence, and reproductive development (reviewed in [PMID 19025383, 17513307]). Many different jasmonate precursors and jasmonate derivatives have biological activity, including jasmonyl (JA)-amino acid conjugates. Different species may have a different array of JA-amino acid conjugates, and the biological activity of each compound may differ between species. For example, jasmonyl-isoleucine (JA-Ile) has been shown to have biological activity in a number of different plants, including Arabidopsis thaliana [PMID 15258265, 18247047], Nicotiana attenuata[PMID 17273867, 17085687], Achyranthes bidentata [PMID 18812165], barley [PMID 9315685], tomato [PMID 18458331], rice [PMID 9013895] and others. In Arabidopsis thaliana, JA-Ile promotes the interaction between COI1 (an F-box) protein and the JAZ1 repressor protein. In this manner, JA-Ile is believed to help destabilize the JAZ1 repressor and thereby promote JA-responsive transcription [PMID 17637677]. COI1 and JAZ homologs have been found in other plants, such as tomato, where they also bind in a JA-Ile-dependent manner, [PMID 18458331], indicating that JA-Ile might have a similar function in other plant species. Additional studies in Arabidopsis thaliana suggest that the specific isomeric forms of the same jasmonate can have very different biological effects [PMID 19349968]. Interestingly, in Polygonum longisetum, a weed commonly found in Japan, a treatment of 100 uM JA-Ile fails to stimulate the normal JA-responsive emissions of volatile sesquiterpenes indicating that even JA-Ile may not be similarly effective in all plants. Other differences in biological activity have been observed across species for many other conjugates including JA-ACC, JA-leucine, and JA-valine. In N.attenuata, jasmonate signaling is an important part of the response to herbivory [PMID 17513307]. The level of JA as well as JA-Ile, JA-Leu, JA-Val, and JA-Gln all rise in response to wounding and treatment with oral secretions from the herbivorous tobacco hornworm. On the other hand, JA-Trp, JA-Met, and JA-ACC have not been detected in this species [PMID 17513307]. JA-Ile is involved in herbivore resistance [PMID 17085687], but JA-Val and JA-Leu do not appear to stimulate herbivore defense responses [PMID 18065562]. It is unclear whether these are storage forms of JA or catabolic intermediates. Another important phytohormone, indole-3-acetic acid (IAA), can be conjugated with several amino acids, as shown in the indole-3-acetate inactivation VIII pathway for Arabidopsis thaliana. Some of these compounds, such as IAA-aspartate are targeted for further breakdown ([PMID 9733548], (see indole-3-acetate inactivation IV), while others, such as, IAA-alanine may serve as storage forms. A family of amido hydrolases can release free, active IAA from some of these "storage" IAA conjugates [PMID 7792259, 10072397]. But, to date, no JA-amido hydrolases (that can release free JA from the amino acid conjugates) have been identified in plants. However, this enzymatic activity has been detected in the fungus, Botryodiplodia theobromae [PMID 9141491]. Further work will be required to determine the metabolic and functional fate of the "inactive" JA-amino acid conjugates identified in N. attenuata. Reduced levels of JAR4 and JAR6 transcripts lead to lower levels of JA-Ile, JA-Leu, and JA-Val, suggesting that the in vivo synthesis of these compounds requires these enzymes. JA-Gln levels are not affected in these mutants, indicating that at least one other enzyme capable of generating jasmonyl-amino acid conjugates exists in this species [PMID 17273867, 17085687].
